1076744.3 (emmamglass/ProbioticsAndWomensHealth): Pentose and glucuronate interconversions
Organism: Allofranklinella schreckenbergeri
3 reactions and 3 genes.
The model file names no subsystems; reactions are grouped by the subsystem or pathway that their identifiers have in BiGG, VMH, KEGG or MetaCyc, so a group may be only a fragment of its pathway.
The model names genes by KEGG entries, such as lim:L103DPR2_02460. These are probably homologs, not this organism's own genes.

1. GALU, EC 2.7.7.9
   UTP + Glucose-1-phosphate <=> PPi + UDP-glucose  (cytosol)
   Genes: lim:L103DPR2_02460

2. D-mannonate hydro-lyase, EC 4.2.1.8
   D-Mannonate => 2-keto-3-deoxygluconate + H2O  (cytosol)
   Genes: sgl:SG1838

3. 2,5-dioxopentanoate:NADP+ 5-oxidoreductase, EC 1.2.1.26, 1.2.1.3
   2,5-Dioxopentanoate + H2O + NADP <=> NADPH + 2-Oxoglutarate + 2 H+  (cytosol)
   Genes: aak:AA2016_2685

Genes: lim:L103DPR2_02460, sgl:SG1838, aak:AA2016_2685